Staphylococcus aureus NRS484
============================

Carbohydrate-active enzymes of this genome, by CAZy family (locus or protein name [GenBank protein]).
Taxonomy ID: 1280
Lineage: cellular organisms; Bacteria; Bacillati; Bacillota; Bacilli; Caryophanales; Staphylococcaceae; Staphylococcus
Glycoside Hydrolases (GH) in 15 proteins; GlycosylTransferases (GT) in 20 proteins; Polysaccharide Lyases (PL) in 2 proteins; Carbohydrate Esterases (CE) in 2 proteins; Carbohydrate-Binding Modules (CBM) in 6 proteins

GH1
  RK78_004205 [AUU47331.1]
  RK78_000190 (LacG) [AUU46605.1]
GH13
  RK78_005210 (TreC) [AUU47510.1]
  RK78_010985 [AUU48576.1]
GH32
  RK78_013680 [AUU49269.1]
GH73
  autolysin, partial (AlT) (fragment) [AFX63246.1]
  RK78_008140 [AUU48045.1]
  RK78_000790 [AUU49172.1]
  RK78_007635 [AUU47951.1]
  RK78_012360 [AUU48836.1]
  RK78_002635 [AUU47046.1]
GH170
  RK78_003830 [AUU49201.1]
GHnc
  RK78_013540 [AUU49017.1]
  RK78_014030 [AUU49102.1]
  RK78_002215 [AUU46968.1]
GT2
  RK78_006210 [AUU47677.1]
  RK78_004155 [AUU47321.1]
  RK78_002750 (PgaC) [AUU47068.1]
  RK78_002190 [AUU46964.1]
  RK78_006550 [AUU47744.1]
GT4
  RK78_002655 (GtfA) [AUU47050.1]
  RK78_003680 [AUU47234.1]
  RK78_005810 [AUU47604.1]
  RK78_005805 [AUU47603.1]
  RK78_010395 (BshA) [AUU48466.1]
  RK78_008040 [AUU48027.1]
GT8
  RK78_002650 (GtfB) [AUU47049.1]
GT26
  RK78_006190 [AUU47673.1]
GT28
  RK78_007925 [AUU48008.1]
  RK78_010185 [AUU48427.1]
GT51
  RK78_010355 [AUU48458.1]
  RK78_013095 [AUU48932.1]
  RK78_012125 [AUU48790.1]
GT119
  RK78_008465 [AUU48108.1]
  RK78_013950 [AUU49089.1]
PL8
  RK78_000265 [AUU46618.1]
  RK78_012530 [AUU48867.1]
CE4
  RK78_002760 (IcaB) [AUU47070.1]
CE9
  RK78_006535 (NagA) [AUU47741.1]
CBM50
  RK78_010520 [AUU48489.1]
  RK78_006825 [AUU47799.1]
  RK78_009180 [AUU48242.1]
  RK78_003420 (SpA) [AUU47186.1]
CBM50+CBM50
  RK78_006345 [AUU47704.1]
CBM50+CBM50+CBM50
  RK78_005155 [AUU47501.1]